A KEGG organism pathway
Organism: Salinivibrio costicola (Prokaryotes > Bacteria > other Gammaproteobacteria > Salinivibrio)
Derived from the reference map by orthology, which does not show that the pathway is active here.

Reaction sequence 1:
1. UDP-N-acetyl-alpha-D-glucosamine => UDP-3-O-(3-hydroxytetradecanoyl)-N-acetylglucosamine. (3R)-3-Hydroxytetradecanoyl-[acyl-carrier protein] + UDP-N-acetyl-alpha-D-glucosamine <=> Acyl-carrier protein + UDP-3-O-(3-hydroxytetradecanoyl)-N-acetylglucosamine (R04567, EC 2.3.1.129). Catalysed by UDP-N-acetylglucosamine acyltransferase: lpxA (HBA18_03485).
2. UDP-3-O-(3-hydroxytetradecanoyl)-N-acetylglucosamine => UDP-3-O-(3-hydroxytetradecanoyl)-D-glucosamine. UDP-3-O-(3-hydroxytetradecanoyl)-N-acetylglucosamine + H2O <=> UDP-3-O-(3-hydroxytetradecanoyl)-D-glucosamine + Acetate (R04587, EC 3.5.1.108). Catalysed by UDP-3-O-[3-hydroxymyristoyl] N-acetylglucosamine deacetylase: lpxC (HBA18_02295).
3. UDP-3-O-(3-hydroxytetradecanoyl)-D-glucosamine => UDP-2,3-bis(3-hydroxytetradecanoyl)glucosamine. UDP-3-O-(3-hydroxytetradecanoyl)-D-glucosamine + (3R)-3-Hydroxytetradecanoyl-[acyl-carrier protein] <=> UDP-2,3-bis(3-hydroxytetradecanoyl)glucosamine + Acyl-carrier protein (R04550, EC 2.3.1.191). Catalysed by UDP-3-O-[3-hydroxymyristoyl] glucosamine N-acyltransferase: lpxD (HBA18_03475).
4. UDP-2,3-bis(3-hydroxytetradecanoyl)glucosamine => Lipid X. UDP-2,3-bis(3-hydroxytetradecanoyl)glucosamine + H2O <=> UMP + Lipid X (R04549, EC 3.6.1.54). Catalysed by UDP-2,3-diacylglucosamine hydrolase: lpxH (HBA18_09340).
5. UDP-2,3-bis(3-hydroxytetradecanoyl)glucosamine + Lipid X => Lipid A disaccharide. UDP-2,3-bis(3-hydroxytetradecanoyl)glucosamine + Lipid X <=> UDP + Lipid A disaccharide (R04606, EC 2.4.1.182). Catalysed by lipid-A-disaccharide synthase: lpxB (HBA18_03490).
6. Lipid A disaccharide => 2,3,2'3'-Tetrakis(3-hydroxytetradecanoyl)-D-glucosaminyl-1,6-beta-D-glucosamine 1,4'-bisphosphate. ATP + Lipid A disaccharide <=> ADP + 2,3,2'3'-Tetrakis(3-hydroxytetradecanoyl)-D-glucosaminyl-1,6-beta-D-glucosamine 1,4'-bisphosphate (R04657, EC 2.7.1.130). Catalysed by tetraacyldisaccharide 4'-kinase: lpxK (HBA18_07570).
7. 2,3,2'3'-Tetrakis(3-hydroxytetradecanoyl)-D-glucosaminyl-1,6-beta-D-glucosamine 1,4'-bisphosphate => 3-Deoxy-D-manno-octulosonyl-lipid IV(A). 2,3,2'3'-Tetrakis(3-hydroxytetradecanoyl)-D-glucosaminyl-1,6-beta-D-glucosamine 1,4'-bisphosphate + CMP-3-deoxy-D-manno-octulosonate <=> 3-Deoxy-D-manno-octulosonyl-lipid IV(A) + CMP (R04658, EC 2.4.99.12). Catalysed by 3-deoxy-D-manno-octulosonic-acid transferase: HBA18_00810.
8. 3-Deoxy-D-manno-octulosonyl-lipid IV(A) => KDO2-lipid IVA. 3-Deoxy-D-manno-octulosonyl-lipid IV(A) + CMP-3-deoxy-D-manno-octulosonate <=> KDO2-lipid IVA + CMP (R05074, EC 2.4.99.13). Catalysed by 3-deoxy-D-manno-octulosonic-acid transferase: HBA18_00810.
9. KDO2-lipid IVA => Lauroyl-KDO2-lipid IV(A). Dodecanoyl-[acyl-carrier protein] + KDO2-lipid IVA <=> Lauroyl-KDO2-lipid IV(A) + Acyl-carrier protein (R05146, EC 2.3.1.241). Catalysed by Kdo2-lipid IVA lauroyltransferase/acyltransferase: lpxL (HBA18_11660).
10. Lauroyl-KDO2-lipid IV(A) => KDO2-lipid A. Tetradecanoyl-[acp] + Lauroyl-KDO2-lipid IV(A) <=> KDO2-lipid A + Acyl-carrier protein (R05075, EC 2.3.1.243). Catalysed by lauroyl-Kdo2-lipid IVA myristoyltransferase: HBA18_00850.

Further reactions:
* 1-Dephospho-KDO2-lipid A => 1-PEtN-KDO2-lipid A. Phosphatidylethanolamine + 1-Dephospho-KDO2-lipid A <=> Diacylglycerol + 1-PEtN-KDO2-lipid A (R12202, EC 2.7.8.43). Catalysed by lipid A ethanolaminephosphotransferase: HBA18_15085.
* 4'-Dephosphorylated 1-PEtN-KDO-lipid A => H. pylori KDO-lipid A. 4'-Dephosphorylated 1-PEtN-KDO-lipid A + H2O <=> H. pylori KDO-lipid A + (R)-3-(Tetradecanoyloxy)hexadecanoic acid (R12204, EC 3.1.1.-). Catalysed by lipid A 3-O-deacylase: HBA18_16420.
* 3-Deoxy-D-manno-octulosonyl-lipid IV(A) => 4-O-Phospho-alpha-Kdo-(2->6)-lipid IVA. 3-Deoxy-D-manno-octulosonyl-lipid IV(A) + ATP <=> 4-O-Phospho-alpha-Kdo-(2->6)-lipid IVA + ADP (R09767, EC 2.7.1.166). Catalysed by 3-deoxy-D-manno-octulosonic acid kinase: HBA18_00805.
* (9Z)-Hexadec-9-enoyl-KDO2-lipid IV(A) => Palmitoleoyl-myristoyl-KDO2-lipid A. Tetradecanoyl-[acp] + (9Z)-Hexadec-9-enoyl-KDO2-lipid IV(A) <=> Palmitoleoyl-myristoyl-KDO2-lipid A + Acyl-carrier protein (R12197, EC 2.3.1.243). Catalysed by lauroyl-Kdo2-lipid IVA myristoyltransferase: HBA18_00850.
* KDO2-lipid A => KDO2-lipid A 1-(2-aminoethyl diphosphate). Phosphatidylethanolamine + KDO2-lipid A <=> Diacylglycerol + KDO2-lipid A 1-(2-aminoethyl diphosphate) (R11555, EC 2.7.8.43). Catalysed by lipid A ethanolaminephosphotransferase: HBA18_15085.
* KDO2-lipid A 1-(2-aminoethyl diphosphate) => KDO2-lipid A 1,4'-bis(2-aminoethyl diphosphate). Phosphatidylethanolamine + KDO2-lipid A 1-(2-aminoethyl diphosphate) <=> Diacylglycerol + KDO2-lipid A 1,4'-bis(2-aminoethyl diphosphate) (R11557, EC 2.7.8.43). Catalysed by lipid A ethanolaminephosphotransferase: HBA18_15085.
* KDO2-lipid A => 3'-O-Deacylated KDO2-lipid A. KDO2-lipid A + H2O <=> 3'-O-Deacylated KDO2-lipid A + (R)-3-(Tetradecanoyloxy)tetradecanoic acid (R12196, EC 3.1.1.-). Catalysed by lipid A 3-O-deacylase: HBA18_16420.
* D-Arabinose 5-phosphate => 3-Deoxy-D-manno-octulosonate 8-phosphate. 3-Deoxy-D-manno-octulosonate 8-phosphate + Orthophosphate <=> Phosphoenolpyruvate + D-Arabinose 5-phosphate + H2O (R03254, EC 2.5.1.55). Catalysed by 2-dehydro-3-deoxyphosphooctonate aldolase (KDO 8-P synthase): kdsA (HBA18_04190).
* 3-Deoxy-D-manno-octulosonate 8-phosphate => 3-Deoxy-D-manno-octulosonate. 3-Deoxy-D-manno-octulosonate 8-phosphate + H2O <=> 3-Deoxy-D-manno-octulosonate + Orthophosphate (R03350, EC 3.1.3.45). Catalysed by 3-deoxy-D-manno-octulosonate 8-phosphate phosphatase (KDO 8-P phosphatase): kdsC (HBA18_01760).
* 3-Deoxy-D-manno-octulosonate => CMP-3-deoxy-D-manno-octulosonate. CTP + 3-Deoxy-D-manno-octulosonate <=> Diphosphate + CMP-3-deoxy-D-manno-octulosonate (R03351, EC 2.7.7.38). Catalysed by 3-deoxy-manno-octulosonate cytidylyltransferase (CMP-KDO synthetase): kdsB (HBA18_07560).
* Sedoheptulose 7-phosphate <=> D-glycero-beta-D-manno-Heptose 7-phosphate (R05645, EC 5.3.1.28). Catalysed by D-sedoheptulose 7-phosphate isomerase: lpcA (HBA18_03660).
* D-glycero-beta-D-manno-Heptose 7-phosphate => D-glycero-beta-D-manno-Heptose 1,7-bisphosphate. ATP + D-glycero-beta-D-manno-Heptose 7-phosphate <=> ADP + D-glycero-beta-D-manno-Heptose 1,7-bisphosphate (R05646, EC 2.7.1.167). Catalysed by D-beta-D-heptose 7-phosphate kinase / D-beta-D-heptose 1-phosphate adenosyltransferase: hldE (HBA18_11655).
* D-glycero-beta-D-manno-Heptose 1,7-bisphosphate => D-glycero-beta-D-manno-Heptose 1-phosphate. D-glycero-beta-D-manno-Heptose 1,7-bisphosphate + H2O <=> D-glycero-beta-D-manno-Heptose 1-phosphate + Orthophosphate (R05647, EC 3.1.3.82). Catalysed by D-glycero-D-manno-heptose 1,7-bisphosphate phosphatase: gmhB (HBA18_03555).
* D-glycero-beta-D-manno-Heptose 1-phosphate => ADP-D-glycero-beta-D-manno-heptose. ATP + D-glycero-beta-D-manno-Heptose 1-phosphate <=> Diphosphate + ADP-D-glycero-beta-D-manno-heptose (R05644, EC 2.7.7.70). Catalysed by D-beta-D-heptose 7-phosphate kinase / D-beta-D-heptose 1-phosphate adenosyltransferase: hldE.
* ADP-D-glycero-beta-D-manno-heptose <=> ADP-L-glycero-beta-D-manno-heptose (R05176, EC 5.1.3.20). Catalysed by ADP-L-glycero-D-manno-heptose 6-epimerase: rfaD (HBA18_00855).
* Sedoheptulose 7-phosphate <=> D-glycero-alpha-D-manno-Heptose 7-phosphate (R09769, EC 5.3.1.28). Catalysed by D-sedoheptulose 7-phosphate isomerase: lpcA.
* D-glycero-alpha-D-manno-Heptose 1,7-bisphosphate => D-glycero-alpha-D-manno-Heptose 1-phosphate. D-glycero-alpha-D-manno-Heptose 1,7-bisphosphate + H2O <=> D-glycero-alpha-D-manno-Heptose 1-phosphate + Orthophosphate (R09771, EC 3.1.3.83). Catalysed by D-glycero-D-manno-heptose 1,7-bisphosphate phosphatase: gmhB.
* Octadecanoyl-[acyl-carrier protein] + H. pylori KDO2-lipid IVA <=> Stearoyl-KDO2-lipid IVA + Acyl-carrier protein (R12193, EC 2.3.1.-). Catalysed by Kdo2-lipid IVA lauroyltransferase/acyltransferase: lpxL.
* D-Arabinose 5-phosphate <=> D-Ribulose 5-phosphate (R01530, EC 5.3.1.13). Catalysed by arabinose-5-phosphate isomerase: HBA18_01765.
* 3-Deoxy-D-manno-octulosonyl-lipid IV(A) + CMP-3-deoxy-D-manno-octulosonate <=> Di[3-deoxy-D-manno-octulosonyl]-lipid IV(A) + CMP (R06285, EC 2.4.99.13). Catalysed by 3-deoxy-D-manno-octulosonic-acid transferase: HBA18_00810.

Other genes on the map:
* waaF (HBA18_00845): lipopolysaccharide heptosyltransferase II [K02843; EC 2.4.99.24]
* HBA18_00840: O-antigen ligase family protein [K02847; EC 2.4.99.26]

This pathway is Lipopolysaccharide biosynthesis - Salinivibrio costicola.
KEGG pathway scot00540
Class: Metabolism > Glycan biosynthesis and metabolism

Lipopolysaccharide (LPS) is the major component of the outer membrane of Gram-negative bacteria consisting of three domains: a hydrophobic anchor called lipid A, a non-repeating core oligosaccharide (OS) and a repetitive glycan polymer called O-antigen or O-polysaccharide (O-PS). The enzymes for the biosynthesis of lipid A are well conserved among Gram-negative bacterial species. The core OS connecting lipid A with O-antigen is divided into inner and outer parts. Five core types, K-12 and R1-R4, are identified in Escherichia coli, with the common inner part composed of Kdo (ketodeoxyoctulosonic acid) and Hep (heptose) residues and the outer part made of various sugar residues. O-antigen is the most variable part used for serotyping of pathogenic Escherichia coli, where about 170 types are known. All three domains are involved in toxicity, pathogenicity, antimicrobial resistance and other activities.

Modules complete in this genome:
* KDO2-lipid A biosynthesis, Raetz pathway, LpxL-LpxM type (M00060)
